Organism: Spirodela polyrhiza
Source: MapMan bin assignment (MapMan store resource 545)

Scaffold component (2):
spipo0g0098800, spipo15g0001500

Substrate adaptor activities (18):
spipo0g0007900, spipo12g0046000, spipo13g0009900, spipo1g0047600, spipo24g0006800, spipo28g0011700, spipo29g0026500, spipo2g0097500, spipo3g0051700, spipo3g0085200, spipo4g0036400, spipo5g0020500, spipo6g0038500, spipo6g0045600, spipo6g0060400, spipo7g0040600, spipo8g0044700, spipo9g0019500

MapMan bin: Protein homeostasis > ubiquitin-proteasome system > ubiquitin-fold protein conjugation > Cullin-based ubiquitylation complexes > CUL3-BTB E3 ubiquitin ligase complexes
Identifier: 19.2.2.8.2
Parent bin: Protein homeostasis > ubiquitin-proteasome system > ubiquitin-fold protein conjugation > Cullin-based ubiquitylation complexes
Child terms with annotated genes: Protein homeostasis > ubiquitin-proteasome system > ubiquitin-fold protein conjugation > Cullin-based ubiquitylation complexes > CUL3-BTB E3 ubiquitin ligase complexes > scaffold component CUL3 (2); Protein homeostasis > ubiquitin-proteasome system > ubiquitin-fold protein conjugation > Cullin-based ubiquitylation complexes > CUL3-BTB E3 ubiquitin ligase complexes > BTB/POZ substrate adaptor activities (18)
